Organism: Physcomitrium patens
Source: MapMan bin assignment (PLAZA 5.0)

Genes assigned to this bin (1):
- LOC112291573 (peroxisomal acyl-coenzyme A oxidase 1)

MapMan bin: Phytohormone action > jasmonic acid > biosynthesis > OPC-8:CoA oxidase (ACX1)
Identifier: 11.7.1.8
Parent bin: Phytohormone action > jasmonic acid > biosynthesis
